CTP biosynthesis via de novo pathway in Niveomyces insectorum RCEF 264

Class: Pyrimidine metabolism. Proteins placed by automatic annotation (unreviewed entries).

Sub-pathway: CTP from UDP
Step 2 of 2: CTP synthase (glutamine hydrolyzing) (EC 6.3.4.2). Genes: SPI_04008 (A0A167VCN8)
  UTP + L-glutamine + ATP + H2O = CTP + L-glutamate + ADP + phosphate + 2 H(+) [RHEA:26426]
